Ribosome - Aedes aegypti (yellow fever mosquito)
KEGG pathway aag03010
Organism: Aedes aegypti (yellow fever mosquito) (Eukaryotes > Animals > Insects > Diptera)
The steps and any description are KEGG's general ones. This genome's genes are matched to them by orthology.
Class: Genetic Information Processing > Translation

[Genes]
* CFI06_mgr01 (33307574): 12S ribosomal RNA [K26191]
* CFI06_mgr02 (33307572): 16S ribosomal RNA [K26192]
* sta (5570108): 40S ribosomal protein SA [K02998]
* RpS2 (5572968): 40S ribosomal protein S2 [K02981]
* RpS3 (5570243): 40S ribosomal protein S3 [K02985]
* 5567163: 40S ribosomal protein S3a [K02984]
* 5577309: 40S ribosomal protein S3a [K02984]
* RpS4 (110676232): 40S ribosomal protein S4 [K02987]
* 5578313: 40S ribosomal protein S5 [K02989]
* RpS6 (5563590): 40S ribosomal protein S6 [K02991]
* RpS7 (5572090): 40S ribosomal protein S7 [K02993]
* RpS8 (5570139): 40S ribosomal protein S8 [K02995]
* RpS9 (5572284): 40S ribosomal protein S9 [K02997]
* RpS10b (5573413): 40S ribosomal protein S10b [K02947]
* RpS11 (5574485): 40S ribosomal protein S11 [K02949]
* RpS12 (5573217): 40S ribosomal protein S12 [K02951]
* RpS13 (5578625): 40S ribosomal protein S13 [K02953]
* 5566228: 40S ribosomal protein S14 [K02955]
* RpS15 (5575105): 40S ribosomal protein S15 [K02958]
* 5571564: 40S ribosomal protein S15Aa [K02957]
* RpS16 (5578123): 40S ribosomal protein S16 [K02960]
* 110680939: 40S ribosomal protein S17 [K02962]
* 5564226: 40S ribosomal protein S17 [K02962]
* RpS18 (5572365): 40S ribosomal protein S18 [K02964]
* RpS19a (5573827): 40S ribosomal protein S19a [K02966]
* 110678198: 40S ribosomal protein S20-like [K02969]
* 110680475: 40S ribosomal protein S20 [K02969]
* 5572088: 40S ribosomal protein S20 [K02969]
* 110677182: LOW QUALITY PROTEIN: 40S ribosomal protein S21-like [K02971]
* 110677685: 40S ribosomal protein S21-like [K02971]
* 5563686: 40S ribosomal protein S21 [K02971]
* 5564931: 40S ribosomal protein S21 [K02971]
* RpS23 (5576653): 40S ribosomal protein S23 [K02973]
* RpS24 (5565624): 40S ribosomal protein S24 [K02974]
* RpS25 (5563646): 40S ribosomal protein S25 [K02975]
* RpS26 (5576215): 40S ribosomal protein S26 [K02976]
* RpS27 (110676045): 40S ribosomal protein S27 [K02978]
* RpS27A (5578156): ubiquitin-40S ribosomal protein S27a [K02977]
* 5568465: 40S ribosomal protein S28 [K02979]
* RpS29 (5569670): 40S ribosomal protein S29 [K02980]
* RpS30 (5580030): uncharacterized protein LOC5580030 [K02983]
* Rack1 (5580329): guanine nucleotide-binding protein subunit beta-like protein [K14753]
* mRpS2 (5570809): 28S ribosomal protein S2, mitochondrial [K02967]
* mRpS5 (5578994): 28S ribosomal protein S5, mitochondrial [K02988]
* mRpS6 (5563984): probable 28S ribosomal protein S6, mitochondrial [K02990]
* mRpS7 (5564994): 28S ribosomal protein S7, mitochondrial [K02992]
* mRpS9 (5580161): 28S ribosomal protein S9, mitochondrial [K02996]
* mRpS10 (5567386): 28S ribosomal protein S10, mitochondrial [K02946]
* mRpS11 (5566483): 28S ribosomal protein S11, mitochondrial [K02948]
* 5570208: 40S ribosomal protein S12, mitochondrial [K02950]
* mRpS14 (5564058): 28S ribosomal protein S14, mitochondrial [K02954]
* bonsai (5565346): 28S ribosomal protein S15, mitochondrial [K02956]
* mRpS16 (5572192): probable 28S ribosomal protein S16, mitochondrial isoform X1 [K02959]
* mRpS17 (110675919): 28S ribosomal protein S17, mitochondrial [K02961]
* mRpS18A (5569091): 39S ribosomal protein S18a, mitochondrial [K02963]
* mRpS18C (5571492): 28S ribosomal protein S18c, mitochondrial [K02963]
* 110680580: 28S ribosomal protein S21, mitochondrial-like [K02970]
* 5572800: 28S ribosomal protein S21, mitochondrial [K02970]
* mRpS18B (5573180): 28S ribosomal protein S18b, mitochondrial [K16174]
* mRpS22 (5575752): 28S ribosomal protein S22, mitochondrial [K17401]
* mRpS23 (5567291): 28S ribosomal protein S23, mitochondrial [K17402]
* mRpS24 (5577011): 28S ribosomal protein S24, mitochondrial [K17403]
* mRpS25 (5573756): probable 28S ribosomal protein S25, mitochondrial [K17404]
* mRpS26 (5571079): probable 28S ribosomal protein S26, mitochondrial [K17405]
* 5571928: uncharacterized protein LOC5571928 [K17406]
* mRpS28 (5578854): 28S ribosomal protein S28, mitochondrial [K17407]
* mRpS29 (5569486): 28S ribosomal protein S29, mitochondrial [K17408]
* mRpS30 (5575410): 28S ribosomal protein S30, mitochondrial [K17409]
* mRpS31 (5580211): 28S ribosomal protein S31, mitochondrial [K17410]
* mRpS33 (5563782): 28S ribosomal protein S33, mitochondrial [K17411]
* mRpS34 (5573004): uncharacterized protein LOC5573004 [K17412]
* mRpS35 (5571703): 28S ribosomal protein S35, mitochondrial [K17413]
* 5566608: uncharacterized protein LOC5566608 [K17414]
* 5573121: uncharacterized protein LOC5573121 [K27290]
* 110678608: uncharacterized protein LOC110678608 [K16830]
* 5572772: protein PTCD3 homolog, mitochondrial [K17659]
* RpL3 (110678949): 60S ribosomal protein L3 [K02925]
* RpL4 (5572725): 60S ribosomal protein L4 [K02930]
* RpL5 (5564556): 60S ribosomal protein L5 [K02932]
* RpL6 (5570244): 60S ribosomal protein L6 [K02934]
* RpL7-like (5566775): 60S ribosomal protein L7 [K02937]
* 5580259: 60S ribosomal protein L7 [K02937]
* RpL7A (5566959): 60S ribosomal protein L7a [K02936]
* RpL8 (5567848): 60S ribosomal protein L8 [K02938]
* RpL9 (5569529): 60S ribosomal protein L9 [K02940]
* 110676831: 60S ribosomal protein L10 [K02866]
* 5574993: 60S ribosomal protein L10 [K02866]
* RpL10Ab (5577478): 60S ribosomal protein L10a isoform X1 [K02865]
* RpL11 (5577034): 60S ribosomal protein L11 [K02868]
* RpL12 (5579525): 60S ribosomal protein L12 [K02870]
* RpL13 (5565979): 60S ribosomal protein L13 [K02873]
* 110677764: 60S ribosomal protein L13a-like [K02872]
* 5572470: 60S ribosomal protein L13a [K02872]
* RpL14 (5574844): 60S ribosomal protein L14 [K02875]
* RpL15 (5576758): 60S ribosomal protein L15 [K02877]
* RpL17 (5574866): 60S ribosomal protein L17 [K02880]
* RpL18 (5570675): 60S ribosomal protein L18 isoform X2 [K02883]
* 110674018: 60S ribosomal protein L18a-like [K02882]
* 110674323: 60S ribosomal protein L18a-like [K02882]
* 110676358: LOW QUALITY PROTEIN: 60S ribosomal protein L18a-like [K02882]
* RpL18A (5579919): 60S ribosomal protein L18a [K02882]
* RpL19 (5576744): 60S ribosomal protein L19 [K02885]
* RpL21 (5569531): 60S ribosomal protein L21 [K02889]
* 5569582: 60S ribosomal protein L22 [K02891]
* RpL23 (5578243): 60S ribosomal protein L23 [K02894]
* RpL23A (23687936): uncharacterized protein LOC23687936 [K02893]
* RpL24 (5570432): 60S ribosomal protein L24 [K02896]
* RpL24-like (5576658): probable ribosome biogenesis protein RLP24 [K02896]
* RpL26 (5567070): 60S ribosomal protein L26 [K02898]
* RpL27 (5575037): 60S ribosomal protein L27 [K02901]
* RpL27A (110677919): 60S ribosomal protein L27a [K02900]
* RpL28 (110675493): 60S ribosomal protein L28 [K02903]
* RpL29 (5564212): 60S ribosomal protein L29 [K02905]
* RpL30 (5565962): 60S ribosomal protein L30 [K02908]
* RpL31 (5568260): 60S ribosomal protein L31 [K02910]
* 5577996: 60S ribosomal protein L32 [K02912]
* RpL35 (5566772): 60S ribosomal protein L35 [K02918]
* RpL35A (5566843): 60S ribosomal protein L35a [K02917]
* RpL36 (5563592): 60S ribosomal protein L36 [K02920]
* 5575450: 60S ribosomal protein L36 [K02920]
* RpL37a (23687618): probable 60S ribosomal protein L37-A [K02922]
* RpL37A (5577566): 60S ribosomal protein L37a [K02921]
* RpL38 (5566522): 60S ribosomal protein L38 [K02923]
* RpL39 (5571927): 60S ribosomal protein L39 [K02924]
* RpL40 (5568090): ubiquitin-60S ribosomal protein L40 [K02927]
* RpL36A (5563786): 60S ribosomal protein L44 [K02929]
* RpLP0 (5573974): 60S acidic ribosomal protein P0 [K02941]
* 110678133: 60S acidic ribosomal protein P1-like [K02942]
* 110678905: 60S acidic ribosomal protein P1-like [K02942]
* 5565839: 60S acidic ribosomal protein P1 [K02942]
* 5577349: 60S acidic ribosomal protein P1 [K02942]
* 5578249: LOW QUALITY PROTEIN: 60S acidic ribosomal protein P1 [K02942]
* RpLP1 (5578368): 60S acidic ribosomal protein P1 [K02942]
* RpLP2 (5564713): 60S acidic ribosomal protein P2 [K02943]
* mRpL1 (5565138): uncharacterized protein LOC5565138 [K02863]
* mRpL2 (5570052): 39S ribosomal protein L2, mitochondrial [K02886]
* mRpL3 (5577257): 39S ribosomal protein L3, mitochondrial [K02906]
* mRpL4 (5565919): 39S ribosomal protein L4, mitochondrial [K02926]
* mRpL9 (5574752): 39S ribosomal protein L9, mitochondrial [K02939]
* mRpL10 (5571947): 39S ribosomal protein L10, mitochondrial [K02864]
* mRpL11 (5566081): 39S ribosomal protein L11, mitochondrial [K02867]
* mRpL12 (5567500): 39S ribosomal protein L12, mitochondrial [K02935]
* mRpL13 (5578763): 39S ribosomal protein L13, mitochondrial [K02871]
* mRpL14 (5564791): 39S ribosomal protein L14, mitochondrial [K02874]
* mRpL15 (5578116): 39S ribosomal protein L15, mitochondrial [K02876]
* mRpL16 (110676304): 39S ribosomal protein L16, mitochondrial [K02878]
* 110681353: 39S ribosomal protein L17, mitochondrial-like [K02879]
* 5578023: 39S ribosomal protein L17, mitochondrial [K02879]
* mRpL18 (5570019): 39S ribosomal protein L18, mitochondrial [K02881]
* mRpL19 (5564547): 39S ribosomal protein L19, mitochondrial [K02884]
* mRpL20 (5579024): 39S ribosomal protein L20, mitochondrial [K02887]
* mRpL21 (5577244): 39S ribosomal protein L21, mitochondrial [K02888]
* mRpL22 (5570517): 39S ribosomal protein L22, mitochondrial [K02890]
* mRpL23 (5566055): probable 39S ribosomal protein L23, mitochondrial [K02892]
* mRpL24 (5576031): probable 39S ribosomal protein L24, mitochondrial [K02895]
* mRpL27 (5574597): 39S ribosomal protein L27, mitochondrial [K02899]
* mRpL28 (5570827): 39S ribosomal protein L28, mitochondrial [K02902]
* mRpL30 (5564784): 39S ribosomal protein L30, mitochondrial [K02907]
* mRpL32 (110674796): 39S ribosomal protein L32, mitochondrial [K02911]
* mRpL33 (5571889): 39S ribosomal protein L33, mitochondrial [K02913]
* mRpL34 (5569941): 39S ribosomal protein L34, mitochondrial [K02914]
* mRpL35 (110677852): 39S ribosomal protein L35, mitochondrial [K02916]
* mRpL37 (5576132): 39S ribosomal protein L37, mitochondrial [K17418]
* mRpL38 (5574522): 39S ribosomal protein L38, mitochondrial [K17419]
* mRpL39 (5567945): 39S ribosomal protein L39, mitochondrial [K17420]
* 110681241: 39S ribosomal protein L40, mitochondrial-like [K17421]
* 5569568: 39S ribosomal protein L40, mitochondrial [K17421]
* mRpL41 (5575100): 39S ribosomal protein L41, mitochondrial [K17422]
* mRpL42 (5566137): 39S ribosomal protein L42, mitochondrial [K17423]
* 110681506: 39S ribosomal protein L43, mitochondrial-like [K17424]
* 5580284: 39S ribosomal protein L43, mitochondrial [K17424]
* 110680233: 39S ribosomal protein L44, mitochondrial-like [K17425; EC 3.1.26.-]
* 5570225: 39S ribosomal protein L44, mitochondrial [K17425; EC 3.1.26.-]
* mRpL45 (5575717): probable 39S ribosomal protein L45, mitochondrial [K17426]
* mRpL46 (5572504): 39S ribosomal protein L46, mitochondrial [K17427]
* 5566728: 39S ribosomal protein L47, mitochondrial [K17428]
* 5575797: 39S ribosomal protein L47, mitochondrial [K17428]
* mRpL48 (5571771): 39S ribosomal protein L48, mitochondrial [K17429]
* mRpL49 (5577385): probable 39S ribosomal protein L49, mitochondrial [K17430]
* mRpL50 (5578178): uncharacterized protein LOC5578178 [K17431]
* mRpL51 (5572966): 39S ribosomal protein L51, mitochondrial [K17432]
* mRpL52 (110676417): 39S ribosomal protein L52, mitochondrial [K17433]
* mRpL53 (5576254): 39S ribosomal protein L53, mitochondrial [K17434]
* mRpL54 (5578594): 39S ribosomal protein L54, mitochondrial [K17435]
* mRpL55 (5567505): 39S ribosomal protein L55, mitochondrial [K17436]
* 5574439: ribosomal protein 63, mitochondrial [K29076]
* 5573252: peptidyl-tRNA hydrolase ICT1, mitochondrial [K15033; EC 3.1.1.29]
* 110680267: growth arrest and DNA damage-inducible proteins-interacting protein 1-like [K29077]
* 5566065: growth arrest and DNA damage-inducible proteins-interacting protein 1 [K29077]
